A KEGG organism pathway
Organism: Streptococcus toyakuensis (Prokaryotes > Bacteria > Bacilli > Streptococcus)
Projected from a reference pathway through KEGG orthologs, so not all of it need apply to this organism.

[Reactions]
1-Hydroxymethylnaphthalene => 1-Naphthaldehyde. 1-Hydroxymethylnaphthalene + NAD+ <=> 1-Naphthaldehyde + NADH + H+ (R06917, EC 1.1.1.1). Catalysed by acetaldehyde dehydrogenase / alcohol dehydrogenase: adhE (STYK_02050); alcohol dehydrogenase, propanol-preferring: adhP (STYK_02330).
(2-Naphthyl)methanol => 2-Naphthaldehyde. (2-Naphthyl)methanol + NAD+ <=> 2-Naphthaldehyde + NADH + H+ (R06927, EC 1.1.1.1). Catalysed by acetaldehyde dehydrogenase / alcohol dehydrogenase: adhE; alcohol dehydrogenase, propanol-preferring: adhP.

Name of this pathway: Naphthalene degradation - Streptococcus toyakuensis
KEGG pathway stoy00626
Class: Metabolism > Xenobiotics biodegradation and metabolism
